# Aminoacyl-tRNA biosynthesis - Pseudomonas lijiangensis
KEGG pathway plij00970
Organism: Pseudomonas lijiangensis (Prokaryotes > Bacteria > other Gammaproteobacteria > Pseudomonas)
Genes are placed on KEGG's reference pathway by orthology. The organism may not use every step.
Class: Genetic Information Processing > Translation

Reactions:
L-Tyrosine => L-Tyrosyl-tRNA(Tyr). ATP + L-Tyrosine + tRNA(Tyr) <=> AMP + Diphosphate + L-Tyrosyl-tRNA(Tyr) (R02918, EC 6.1.1.1). Catalysed by tyrosyl-tRNA synthetase: tyrS (KQP88_21995).
L-Alanine => L-Alanyl-tRNA. ATP + L-Alanine + tRNA(Ala) <=> AMP + Diphosphate + L-Alanyl-tRNA (R03038, EC 6.1.1.7). Catalysed by alanyl-tRNA synthetase: alaS (KQP88_06635).
L-Arginine => L-Arginyl-tRNA(Arg). ATP + L-Arginine + tRNA(Arg) <=> AMP + Diphosphate + L-Arginyl-tRNA(Arg) (R03646, EC 6.1.1.19). Catalysed by arginyl-tRNA synthetase: argS (KQP88_23255).
L-Asparaginyl-tRNA(Asn) => L-Aspartyl-tRNA(Asn). L-Asparaginyl-tRNA(Asn) + L-Glutamate + Orthophosphate + ADP <=> L-Aspartyl-tRNA(Asn) + L-Glutamine + ATP + H2O (R04212, EC 6.3.5.6). Catalysed by aspartyl-tRNA(Asn)/glutamyl-tRNA(Gln) amidotransferase subunit A: gatA (KQP88_20345); aspartyl-tRNA(Asn)/glutamyl-tRNA(Gln) amidotransferase subunit B: gatB (KQP88_20350); aspartyl-tRNA(Asn)/glutamyl-tRNA(Gln) amidotransferase subunit C: gatC (KQP88_20340).
L-Cysteine => L-Cysteinyl-tRNA(Cys). ATP + L-Cysteine + tRNA(Cys) <=> AMP + Diphosphate + L-Cysteinyl-tRNA(Cys) (R03650, EC 6.1.1.16). Catalysed by cysteinyl-tRNA synthetase: cysS (KQP88_07390).
L-Glutamine => Glutaminyl-tRNA. ATP + L-Glutamine + tRNA(Gln) <=> AMP + Diphosphate + Glutaminyl-tRNA (R03652, EC 6.1.1.18). Catalysed by glutaminyl-tRNA synthetase: KQP88_07385.
Glutaminyl-tRNA => L-Glutamyl-tRNA(Gln). Glutaminyl-tRNA + L-Glutamate + Orthophosphate + ADP <=> L-Glutamyl-tRNA(Gln) + L-Glutamine + ATP + H2O (R03905, EC 6.3.5.7). Catalysed by aspartyl-tRNA(Asn)/glutamyl-tRNA(Gln) amidotransferase subunit A: gatA; aspartyl-tRNA(Asn)/glutamyl-tRNA(Gln) amidotransferase subunit B: gatB; aspartyl-tRNA(Asn)/glutamyl-tRNA(Gln) amidotransferase subunit C: gatC.
Glycine => Glycyl-tRNA(Gly). ATP + Glycine + tRNA(Gly) <=> AMP + Diphosphate + Glycyl-tRNA(Gly) (R03654, EC 6.1.1.14). Catalysed by glycyl-tRNA synthetase alpha chain: glyQ (KQP88_00055); glycyl-tRNA synthetase beta chain: glyS (KQP88_00050).
L-Histidine => L-Histidyl-tRNA(His). ATP + L-Histidine + tRNA(His) <=> AMP + Diphosphate + L-Histidyl-tRNA(His) (R03655, EC 6.1.1.21). Catalysed by histidyl-tRNA synthetase: hisS (KQP88_05535).
L-Isoleucine => L-Isoleucyl-tRNA(Ile). ATP + L-Isoleucine + tRNA(Ile) <=> AMP + Diphosphate + L-Isoleucyl-tRNA(Ile) (R03656, EC 6.1.1.5). Catalysed by isoleucyl-tRNA synthetase: ileS (KQP88_20720).
L-Leucine => L-Leucyl-tRNA. ATP + L-Leucine + tRNA(Leu) <=> AMP + Diphosphate + L-Leucyl-tRNA (R03657, EC 6.1.1.4). Catalysed by leucyl-tRNA synthetase: leuS (KQP88_21220).
L-Lysine => L-Lysyl-tRNA. ATP + L-Lysine + tRNA(Lys) <=> AMP + Diphosphate + L-Lysyl-tRNA (R03658, EC 6.1.1.6). Catalysed by lysyl-tRNA synthetase, class II: lysS (KQP88_05880).
L-Methionine => L-Methionyl-tRNA. ATP + L-Methionine + tRNA(Met) <=> AMP + Diphosphate + L-Methionyl-tRNA (R03659, EC 6.1.1.10). Catalysed by methionyl-tRNA synthetase: KQP88_13145, metG (KQP88_18715).
L-Methionyl-tRNA + 10-Formyltetrahydrofolate <=> Tetrahydrofolate + N-Formylmethionyl-tRNA (R03940, EC 2.1.2.9). Catalysed by methionyl-tRNA formyltransferase: fmt (KQP88_00080).
L-Phenylalanine => L-Phenylalanyl-tRNA(Phe). ATP + L-Phenylalanine + tRNA(Phe) <=> AMP + Diphosphate + L-Phenylalanyl-tRNA(Phe) (R03660, EC 6.1.1.20). Catalysed by phenylalanyl-tRNA synthetase alpha chain: pheS (KQP88_13800); phenylalanyl-tRNA synthetase beta chain: pheT (KQP88_13795).
L-Proline => L-Prolyl-tRNA(Pro). ATP + L-Proline + tRNA(Pro) <=> AMP + Diphosphate + L-Prolyl-tRNA(Pro) (R03661, EC 6.1.1.15). Catalysed by prolyl-tRNA synthetase: KQP88_06365.
L-Serine => L-Seryl-tRNA(Ser). ATP + L-Serine + tRNA(Ser) <=> AMP + Diphosphate + L-Seryl-tRNA(Ser) (R03662, EC 6.1.1.11). Catalysed by seryl-tRNA synthetase: serS (KQP88_08900).
L-Threonine => L-Threonyl-tRNA(Thr). ATP + L-Threonine + tRNA(Thr) <=> AMP + Diphosphate + L-Threonyl-tRNA(Thr) (R03663, EC 6.1.1.3). Catalysed by threonyl-tRNA synthetase: thrS (KQP88_13820).
L-Tryptophan => L-Tryptophanyl-tRNA(Trp). ATP + L-Tryptophan + tRNA(Trp) <=> AMP + Diphosphate + L-Tryptophanyl-tRNA(Trp) (R03664, EC 6.1.1.2). Catalysed by tryptophanyl-tRNA synthetase: KQP88_20120.
L-Valine => L-Valyl-tRNA(Val). ATP + L-Valine + tRNA(Val) <=> AMP + Diphosphate + L-Valyl-tRNA(Val) (R03665, EC 6.1.1.9). Catalysed by valyl-tRNA synthetase: KQP88_04970.
L-Aspartate => L-Aspartyl-tRNA(Asp). tRNA(Asp) + L-Aspartate + ATP <=> L-Aspartyl-tRNA(Asp) + Diphosphate + AMP (R05577, EC 6.1.1.12). Catalysed by aspartyl-tRNA synthetase: aspS (KQP88_06400).
L-Glutamate => L-Glutamyl-tRNA(Glu). tRNA(Glu) + L-Glutamate + ATP <=> L-Glutamyl-tRNA(Glu) + Diphosphate + AMP (R05578, EC 6.1.1.17). Catalysed by glutamyl-tRNA synthetase: gltX (KQP88_14740).
L-Serine => L-Seryl-tRNA(Sec). ATP + L-Serine + tRNA(Sec) <=> AMP + Diphosphate + L-Seryl-tRNA(Sec) (R08218, EC 6.1.1.11). Catalysed by seryl-tRNA synthetase: serS.

Other genes on the map:
KQP88_14725: tRNA-Ala [K14218]
KQP88_06765: tRNA-Ala [K14218]
KQP88_03305: tRNA-Ala [K14218]
KQP88_04065: tRNA-Ala [K14218]
KQP88_08690: tRNA-Ala [K14218]
KQP88_14735: tRNA-Ala [K14218]
KQP88_21975: tRNA-Ala [K14218]
KQP88_24400: tRNA-Ala [K14218]
KQP88_06655: tRNA-Arg [K14219]
KQP88_06695: tRNA-Arg [K14219]
KQP88_01430: tRNA-Arg [K14219]
KQP88_06660: tRNA-Arg [K14219]
KQP88_07440: tRNA-Arg [K14219]
KQP88_09880: tRNA-Asn [K14220]
KQP88_20625: tRNA-Asn [K14220]
KQP88_16365: tRNA-Asp [K14221]
KQP88_16370: tRNA-Asp [K14221]
KQP88_17095: tRNA-Asp [K14221]
KQP88_13230: tRNA-Cys [K14222]
KQP88_04235: tRNA-Gln [K14223]
KQP88_17575: tRNA-Glu [K14224]
KQP88_14730: tRNA-Glu [K14224]
KQP88_17585: tRNA-Glu [K14224]
KQP88_14720: tRNA-Glu [K14224]
KQP88_19290: tRNA-Gly [K14225]
KQP88_21940: tRNA-Gly [K14225]
KQP88_13435: tRNA-Gly [K14225]
KQP88_17570: tRNA-Gly [K14225]
KQP88_17580: tRNA-Gly [K14225]
KQP88_07445: tRNA-His [K14226]
KQP88_03300: tRNA-Ile [K14227]
KQP88_04060: tRNA-Ile [K14227]
KQP88_06760: tRNA-Ile [K14227]
KQP88_08685: tRNA-Ile [K14227]
KQP88_21980: tRNA-Ile [K14227]
KQP88_24405: tRNA-Ile [K14227]
KQP88_03820: tRNA-Leu [K14228]
KQP88_05420: tRNA-Leu [K14228]
KQP88_02780: tRNA-Leu [K14228]
KQP88_13200: tRNA-Leu [K14228]
KQP88_07450: tRNA-Leu [K14228]
KQP88_02785: tRNA-Leu [K14228]
KQP88_20615: tRNA-Lys [K14229]
KQP88_06470: tRNA-Lys [K14229]
KQP88_04170: tRNA-Met [K14230]
KQP88_02965: tRNA-Ile [K14230]
KQP88_03825: tRNA-Met [K14230]
KQP88_06350: tRNA-Met [K14230]
KQP88_06345: tRNA-Met [K14230]
KQP88_24055: tRNA-Phe [K14231]
KQP88_20610: tRNA-Pro [K14232]
KQP88_13780: tRNA-Pro [K14232]
KQP88_20620: tRNA-Pro [K14232]
KQP88_08310: tRNA-Ser [K14233]
KQP88_06650: tRNA-Ser [K14233]
KQP88_17270: tRNA-Ser [K14233]
KQP88_08945: tRNA-Ser [K14233]
KQP88_24175: tRNA-Thr [K14234]
KQP88_21935: tRNA-Thr [K14234]
KQP88_21930: tRNA-Trp [K14235]
KQP88_21945: tRNA-Tyr [K14236]
KQP88_16375: tRNA-Val [K14237]
KQP88_17100: tRNA-Val [K14237]
KQP88_10585: tRNA-Val [K14237]
KQP88_10595: tRNA-Val [K14237]
